Urate degradation in Chlorella variabilis

Class: Purine metabolism. Proteins placed by automatic annotation (unreviewed entries).

Sub-pathway: (S)-allantoin from urate
Step 1 of 3: factor independent urate hydroxylase (EC 1.7.3.3). Genes: CHLNCDRAFT_20118 (E1Z5Y0)
  urate + O2 + H2O = 5-hydroxyisourate + H2O2 [RHEA:21368]
